RNA biosynthesis > RNA polymerase II-dependent transcription > transcription initiation > TATA box-binding protein (TBP) regulation
Amborella trichopoda, MapMan bin assignment (PLAZA 5.0)

Identifier: 15.3.3.6
Parent bin: RNA biosynthesis > RNA polymerase II-dependent transcription > transcription initiation
Child terms with annotated genes: RNA biosynthesis > RNA polymerase II-dependent transcription > transcription initiation > TATA box-binding protein (TBP) regulation > NC2 regulator heterodimer (3); RNA biosynthesis > RNA polymerase II-dependent transcription > transcription initiation > TATA box-binding protein (TBP) regulation > TBP-associated factor (MOT1) (1)

RNA biosynthesis > RNA polymerase II-dependent transcription > transcription initiation > TATA box-binding protein (TBP) regulation > NC2 regulator heterodimer (3):
ATR0709G046, ATR0815G014, ATR0307G117

RNA biosynthesis > RNA polymerase II-dependent transcription > transcription initiation > TATA box-binding protein (TBP) regulation > TBP-associated factor (MOT1) (1):
- ATR0665G650
